AGORA2 Photorhabdus luminescens BA1: Cell wall biosynthesis
Organism: Photorhabdus luminescens BA1
44 reactions and 23 genes.
Reactions are grouped by the subsystem they have in other AGORA2 strains.

1. D-alanine-polyphosphoribitol ligase (ALAPGPL)
   45 D-alanine + 45 ATP + Prenol-45n teichoic acid → 45 AMP + 45 H2O + 45 Diphosphate + Prenol-45n teichoic acid-alanine substituted  (cytoplasm)
   Genes: unknown gene and BA1DRAFT_RS09055 and BA1DRAFT_RS09050 and BA1DRAFT_RS09060
   MetaNetX MNXR28649

2. Ethanolamine ammonia-lyase (ETHAAL), EC 4.3.1.7
   Ethanolamine → Acetaldehyde + Ammonium  (cytoplasm)
   Genes: BA1DRAFT_RS06815 or BA1DRAFT_RS06820
   Rhea 15316; KEGG R00749; MetaNetX MNXR97968

3. glucosamine-1-phosphate N-acetyltransferase (G1PACT), EC 2.3.1.157
   Acetyl-CoA + D-Glucosamine 1-phosphate → N-Acetyl-D-glucosamine 1-phosphate + CoA + H+  (cytoplasm)
   Genes: BA1DRAFT_RS18145 and BA1DRAFT_RS18145
   MetaNetX MNXR2417

4. glutamine synthetase (uaaAgld) (GLNSP1), EC 6.3.1.2
   ATP + Ammonium + Undecaprenyl-diphospho-N-acetylmuramoyl-(N-acetylglucosamine)-L-alanyl-D-glutamyl-L-lysyl-D-alanyl-D-alanine → ADP + H+ + phosphate + Undecaprenyl-diphospho-N-acetylmuramoyl-(N-acetylglucosamine)-L-alanyl-D-glutaminyl-L-lysyl-D-alanyl-D-alanine  (cytoplasm)
   Genes: BA1DRAFT_RS10035
   MetaNetX MNXR83019

5. Hexadecanoyl(palmitoyl)-glycerol-3-phosphate O-acyltransferase (HDG3PACT)
   Glycerol 3-phosphate + fa6coa,Iso-C16:0 CoA Isohexadecanoyl-CoA ⇌ 1-hexadecanoyl-sn-glycerol 3-phosphate + CoA  (cytoplasm)
   Genes: BA1DRAFT_RS09020 or (BA1DRAFT_RS18515 and BA1DRAFT_RS09585)
   MetaNetX MNXR80496

6. phosphoglucosamine mutase (PGAMT), EC 5.4.2.10
   D-Glucosamine 1-phosphate ⇌ D-Glucosamine 6-phosphate  (cytoplasm)
   Genes: BA1DRAFT_RS04525
   MetaNetX MNXR4183

7. Stearoyl-glycerol-3-phosphate O-acyltransferase (SGAT)
   Glycerol 3-phosphate + Stearoyl-CoA (n-C18:0CoA) → 1-octadecanoyl-sn-glycerol 3-phosphate + CoA  (cytoplasm)
   Genes: BA1DRAFT_RS09020 or (BA1DRAFT_RS09585 and BA1DRAFT_RS18515)
   MetaNetX MNXR92341

8. Tetradecanoyl-CoA(myristoyl)-glycerol-3-phosphate O-acyltransferase (TDG3PACT)
   Glycerol 3-phosphate + Tetradecanoyl-CoA (n-C14:0CoA) ⇌ 1-tetradecanoyl-sn-glycerol 3-phosphate + CoA  (cytoplasm)
   Genes: BA1DRAFT_RS09020 or (BA1DRAFT_RS09585 and BA1DRAFT_RS18515)
   MetaNetX MNXR28660

9. dTDP-4-amino-4,6-dideoxy-D-glucose transaminase (TDPAGTA), EC 2.6.1.59
   dTDP-4-dehydro-6-deoxy-alpha-D-glucose(2-) + L-glutamate → 2-Oxoglutarate + dTDP-4-amino-4,6-dideoxy-D-galactose  (cytoplasm)
   Genes: BA1DRAFT_RS12685
   MetaNetX MNXR76035

10. dTDP-4-amino-4,6-dideoxy-D-glucose acetyltransferase (TDPADGAT), EC 2.3.1.210
   Acetyl-CoA + dTDP-4-amino-4,6-dideoxy-D-galactose → CoA + dTDP-4-acetamido-4,6-dideoxy-D-galactose + H+  (cytoplasm)
   Genes: BA1DRAFT_RS12680
   MetaNetX MNXR94268

11. DTDP-4-Dehydrorhamnose 3, 5-Epimerase (TDPDRE), EC 5.1.3.13
   dTDP-4-dehydro-6-deoxy-alpha-D-glucose(2-) → dTDP-4-dehydro-6-deoxy-L-mannose(2-)  (cytoplasm)
   MetaNetX MNXR74752

12. Myristoyl-lipoteichoic acid synthesis n=24 unlinked D-alanine substituted (TECA3S140)
   24 D-alanine + 24 ATP + Myristoyllipoteichoic acid (n=24), linked, unsubstituted → 24 AMP + 24 H2O + Myristoyllipoteichoic acid (n=24), linked, D-alanine substituted + 24 Diphosphate  (cytoplasm)
   Genes: BA1DRAFT_RS09050
   MetaNetX MNXR94336

13. Palmitoyl-lipoteichoic acid synthesis n=24 unlinked D-alanine substituted (TECA3S160)
   24 D-alanine + 24 ATP + Palmitoyllipoteichoic acid (n=24), linked, unsubstituted → 24 AMP + 24 H2O + Palmitoyllipoteichoic acid (n=24), linked, D-alanine substituted + 24 Diphosphate  (cytoplasm)
   Genes: BA1DRAFT_RS09050
   MetaNetX MNXR28773

14. Stearoyl-lipoteichoic acid synthesis n=24 unlinked D-alanine substituted (TECA3S180)
   24 D-alanine + 24 ATP + Stearoyllipoteichoic acid (n=24), linked, unsubstituted → 24 AMP + 24 H2O + 24 Diphosphate + Stearoyllipoteichoic acid (n=24), linked, D-alanine substituted  (cytoplasm)
   Genes: BA1DRAFT_RS09050
   MetaNetX MNXR28775

15. Anteisopentadecanoyl-lipoteichoic acid synthesis n=24 unlinked D-alanine substituted (TECA3SAI15)
   Anteisopentadecanoyllipoteichoic acid (n=24), linked, unsubstituted + 24 D-alanine + 24 ATP → Anteisopentadecanoyllipoteichoic acid (n=24), linked, D-alanine substituted + 24 AMP + 24 H2O + 24 Diphosphate  (cytoplasm)
   Genes: BA1DRAFT_RS09050
   MetaNetX MNXR80543

16. Anteisoheptadecanoyl-lipoteichoic acid synthesis n=24 unlinked D-alanine substituted (TECA3SAI17)
   Anteisoheptadecanoyllipoteichoic acid (n=24), linked, unsubstituted + 24 D-alanine + 24 ATP → Anteisoheptadecanoyllipoteichoic acid (n=24), linked, D-alanine substituted + 24 AMP + 24 H2O + 24 Diphosphate  (cytoplasm)
   Genes: BA1DRAFT_RS09050
   MetaNetX MNXR28777

17. Isotetradecanoyl-lipoteichoic acid synthesis n=24 unlinked D-alanine substituted (TECA3SI14)
   24 D-alanine + 24 ATP + Isotetradecanoyllipoteichoic acid (n=24), linked, unsubstituted → 24 AMP + 24 H2O + Isotetradecanoyllipoteichoic acid (n=24), linked, D-alanine substituted + 24 Diphosphate  (cytoplasm)
   Genes: BA1DRAFT_RS09050
   MetaNetX MNXR28778

18. Isopentadecanoyl-lipoteichoic acid synthesis n=24 unlinked D-alanine substituted (TECA3SI15)
   24 D-alanine + 24 ATP + Isopentadecanoyllipoteichoic acid (n=24), linked, unsubstituted → 24 AMP + 24 H2O + Isopentadecanoyllipoteichoic acid (n=24), linked, D-alanine substituted + 24 Diphosphate  (cytoplasm)
   Genes: BA1DRAFT_RS09050
   MetaNetX MNXR28779

19. Isohexadecanoyl-lipoteichoic acid synthesis n=24 unlinked D-alanine substituted (TECA3SI16)
   24 D-alanine + 24 ATP + Isohexadecanoyllipoteichoic acid (n=24), linked, unsubstituted → 24 AMP + 24 H2O + Isohexadecanoyllipoteichoic acid (n=24), linked, D-alanine substituted + 24 Diphosphate  (cytoplasm)
   Genes: BA1DRAFT_RS09050
   MetaNetX MNXR28781

20. Isoheptadecanoyl-lipoteichoic acid synthesis n=24 unlinked D-alanine substituted (TECA3SI17)
   24 D-alanine + 24 ATP + Isoheptadecanoyllipoteichoic acid (n=24), linked, unsubstituted → 24 AMP + 24 H2O + Isoheptadecanoyllipoteichoic acid (n=24), linked, D-alanine substituted + 24 Diphosphate  (cytoplasm)
   Genes: BA1DRAFT_RS09050
   MetaNetX MNXR28776

21. myristoyl-lipoteichoic acid synthesis (n=24), linked, N-acetylglucosamine substituted (TECA5S140), EC 2.7.8.-
   Myristoyllipoteichoic acid (n=24), linked, unsubstituted + 24 UDP-N-acetyl-alpha-D-glucosamine(2-) ⇌ 24 H+ + Myristoyllipoteichoic acid (n=24), linked, N-acetyl-D-glucosamine + 24 UDP  (cytoplasm)
   Genes: BA1DRAFT_RS12650
   MetaNetX MNXR67455

22. palmitoyl-lipoteichoic acid synthesis (n=24), linked, N-acetylglucosamine substituted (TECA5S160), EC 2.7.8.-
   Palmitoyllipoteichoic acid (n=24), linked, unsubstituted + 24 UDP-N-acetyl-alpha-D-glucosamine(2-) ⇌ 24 H+ + Palmitoyllipoteichoic acid (n=24), linked, N-acetyl-D-glucosamine + 24 UDP  (cytoplasm)
   Genes: BA1DRAFT_RS12650
   MetaNetX MNXR67454

23. stearoyl-lipoteichoic acid synthesis (n=24), linked, N-acetylglucosamine substituted (TECA5S180), EC 2.7.8.-
   Stearoyllipoteichoic acid (n=24), linked, unsubstituted + 24 UDP-N-acetyl-alpha-D-glucosamine(2-) ⇌ 24 H+ + Stearoyllipoteichoic acid (n=24), linked, N-acetyl-D-glucosamine + 24 UDP  (cytoplasm)
   Genes: BA1DRAFT_RS12650
   MetaNetX MNXR67456

24. anteisopentadecanoyl-lipoteichoic acid synthesis (n=24), linked, N-acetylglucosamine substituted (TECA5SAI15), EC 2.7.8.-
   Anteisopentadecanoyllipoteichoic acid (n=24), linked, unsubstituted + 24 UDP-N-acetyl-alpha-D-glucosamine(2-) ⇌ Anteisopentadecanoyllipoteichoic acid (n=24), linked, N-acetyl-D-glucosamine + 24 H+ + 24 UDP  (cytoplasm)
   Genes: BA1DRAFT_RS12650
   MetaNetX MNXR67461

25. anteisoheptadecanoyl-lipoteichoic acid synthesis (n=24), linked, N-acetylglucosamine substituted (TECA5SAI17), EC 2.7.8.-
   Anteisoheptadecanoyllipoteichoic acid (n=24), linked, unsubstituted + 24 UDP-N-acetyl-alpha-D-glucosamine(2-) ⇌ Anteisoheptadecanoyllipoteichoic acid (n=24), linked, N-acetyl-D-glucosamine + 24 H+ + 24 UDP  (cytoplasm)
   Genes: BA1DRAFT_RS12650
   MetaNetX MNXR67458

26. isotetradecanoyl-lipoteichoic acid synthesis (n=24), linked, N-acetylglucosamine substituted (TECA5SI14), EC 2.7.8.-
   Isotetradecanoyllipoteichoic acid (n=24), linked, unsubstituted + 24 UDP-N-acetyl-alpha-D-glucosamine(2-) ⇌ 24 H+ + Isotetradecanoyllipoteichoic acid (n=24), linked, N-acetyl-D-glucosamine + 24 UDP  (cytoplasm)
   Genes: BA1DRAFT_RS12650
   MetaNetX MNXR67459

27. isopentadecanoyl-lipoteichoic acid synthesis (n=24), linked, N-acetylglucosamine substituted (TECA5SI15), EC 2.7.8.-
   Isopentadecanoyllipoteichoic acid (n=24), linked, unsubstituted + 24 UDP-N-acetyl-alpha-D-glucosamine(2-) ⇌ 24 H+ + Isopentadecanoyllipoteichoic acid (n=24), linked, N-acetyl-D-glucosamine + 24 UDP  (cytoplasm)
   Genes: BA1DRAFT_RS12650
   MetaNetX MNXR67460

28. isohexadecanoyl-lipoteichoic acid synthesis (n=24), linked, N-acetylglucosamine substituted (TECA5SI16), EC 2.7.8.-
   Isohexadecanoyllipoteichoic acid (n=24), linked, unsubstituted + 24 UDP-N-acetyl-alpha-D-glucosamine(2-) ⇌ 24 H+ + Isohexadecanoyllipoteichoic acid (n=24), linked, N-acetyl-D-glucosamine + 24 UDP  (cytoplasm)
   Genes: BA1DRAFT_RS12650
   MetaNetX MNXR67462

29. isoheptadecanoyl-lipoteichoic acid synthesis (n=24), linked, N-acetylglucosamine substituted (TECA5SI17), EC 2.7.8.-
   Isoheptadecanoyllipoteichoic acid (n=24), linked, unsubstituted + 24 UDP-N-acetyl-alpha-D-glucosamine(2-) ⇌ 24 H+ + Isoheptadecanoyllipoteichoic acid (n=24), linked, N-acetyl-D-glucosamine + 24 UDP  (cytoplasm)
   Genes: BA1DRAFT_RS12650
   MetaNetX MNXR67457

30. UDP-N-acetylenolpyruvoylglucosamine reductase (UAPGR), EC 1.1.1.158
   H+ + NADPH + UDP-N-acetyl-3-O-(1-carboxyvinyl)-D-glucosamine → NADP+ + UDP-N-acetylmuramate  (cytoplasm)
   MetaNetX MNXR55988

31. UDP-N-acetylmuramoyl-L-alanine synthetase (UAMAS), EC 6.3.2.8
   L-alanine + ATP + UDP-N-acetylmuramate → ADP + H+ + phosphate + UDP-N-acetylmuramoyl-L-alanine  (cytoplasm)
   Genes: BA1DRAFT_RS07140
   MetaNetX MNXR55986

32. UDP-N-acetylmuramoyl-L-alanyl-D-glutamate synthetase (UAMAGS), EC 6.3.2.9
   ATP + D-Glutamate + UDP-N-acetylmuramoyl-L-alanine → ADP + H+ + phosphate + UDP-N-acetylmuramoyl-L-alanyl-D-glutamate  (cytoplasm)
   Genes: BA1DRAFT_RS07125
   MetaNetX MNXR5205

33. UDP-N-acetylmuramoyl-L-alanyl-D-glutamyl-meso-2,6-diaminopimelate synthetase (UAAGDS), EC 6.3.2.13
   meso-2,6-Diaminoheptanedioate + ATP + UDP-N-acetylmuramoyl-L-alanyl-D-glutamate → ADP + H+ + phosphate + UDP-N-acetylmuramoyl-L-alanyl-D-gamma-glutamyl-meso-2,6-diaminopimelate  (cytoplasm)
   Genes: BA1DRAFT_RS07110
   MetaNetX MNXR5186

34. UDP-N-acetylmuramoyl-L-alanyl-D-glutamyl-meso-2,6-diaminopimeloyl-D-alanyl-D-alanine synthetase (UGMDDS), EC 6.3.2.15
   D-Alanyl-D-alanine + ATP + UDP-N-acetylmuramoyl-L-alanyl-D-gamma-glutamyl-meso-2,6-diaminopimelate → ADP + H+ + phosphate + UDP-N-acetylmuramoyl-L-alanyl-D-glutamyl-meso-2,6-diaminopimeloyl-D-alanyl-D-alanine  (cytoplasm)
   MetaNetX MNXR5251

35. phospho-N-acetylmuramoyl-pentapeptide-transferase (meso-2,6-diaminopimelate) (PAPPT3), EC 2.7.8.13
   Undecaprenyl phosphate + UDP-N-acetylmuramoyl-L-alanyl-D-glutamyl-meso-2,6-diaminopimeloyl-D-alanyl-D-alanine → Undecaprenyl-diphospho-N-acetylmuramoyl-L-alanyl-D-glutamyl-meso-2,6-diaminopimeloyl-D-alanyl-D-alanine + UMP  (cytoplasm)
   Genes: BA1DRAFT_RS07120
   MetaNetX MNXR4101

36. UDP-N-acetylglucosamine-N-acetylmuramyl-(pentapeptide)pyrophosphoryl-undecaprenol N-acetylglucosamine transferase (UAGPT3), EC 2.4.1.227
   UDP-N-acetyl-alpha-D-glucosamine(2-) + Undecaprenyl-diphospho-N-acetylmuramoyl-L-alanyl-D-glutamyl-meso-2,6-diaminopimeloyl-D-alanyl-D-alanine → H+ + Undecaprenyl-diphospho-N-acetylmuramoyl-(N-acetylglucosamine)-L-ala-D-glu-meso-2,6-diaminopimeloyl-D-ala-D-ala + UDP  (cytoplasm)
   Genes: BA1DRAFT_RS07135
   MetaNetX MNXR55985

37. glutamine synthetase (uaagmda) (GLNSP3), EC 6.3.1.2
   ATP + Ammonium + Undecaprenyl-diphospho-N-acetylmuramoyl-(N-acetylglucosamine)-L-ala-D-glu-meso-2,6-diaminopimeloyl-D-ala-D-ala → ADP + H+ + phosphate + Undecaprenyl-diphospho-N-acetylmuramoyl-(N-acetylglucosamine)-L-alanyl-D-glutaminyl-meso-2,6-diaminopimeloyl-D-alanyl-D-alanine  (cytoplasm)
   Genes: BA1DRAFT_RS10035
   MetaNetX MNXR83021

38. Peptidoglycan subunit synthesis (PEPGLY)
   Peptidoglycan polymer (n-1 subunits) + H+ + Undecaprenyl-diphospho-N-acetylmuramoyl-(N-acetylglucosamine)-L-ala-D-glu-meso-2,6-diaminopimeloyl-D-ala-D-ala → Peptidoglycan polymer (n subunits) + CO2 + Undecaprenyl diphosphate  (cytoplasm)
   Genes: BA1DRAFT_RS12205 or BA1DRAFT_RS20385
   MetaNetX MNXR67415

39. undecaprenyl-diphosphatase (UDCPDP), EC 3.6.1.27
   H2O + Undecaprenyl diphosphate → H+ + phosphate + Undecaprenyl phosphate  (cytoplasm)
   Genes: BA1DRAFT_RS09595
   MetaNetX MNXR55989

40. UDP-N-acetylglucosamine:undecaprenylphosphate N-acetylglucosamine -1-phosphate transferase (ACGAMT), EC 2.7.8.33
   UDP-N-acetyl-alpha-D-glucosamine(2-) + Undecaprenyl phosphate → UMP + Undecaprenyl diphospho N-acetyl-glucosamine  (cytoplasm)
   Genes: BA1DRAFT_RS12650
   MetaNetX MNXR81467

41. phospho-N-acetylmuramoyl-pentapeptide-transferase (gamma-glutamate) (PAPPT2), EC 2.7.8.13
   UDP-N-acetylmuramoyl-L-alanyl-gamma-D-glutamyl-L-lysyl-D-alanyl-D-alanine + Undecaprenyl phosphate → Undecaprenyl-diphospho-N-acetylmuramoyl-L-alanyl-gamma-D-glutamyl-L-lysyl-D-alanyl-D-alanine + UMP  (cytoplasm)
   Genes: BA1DRAFT_RS07120
   MetaNetX MNXR55822

42. UDP-N-acetylglucosamine-N-acetylmuramyl-(pentapeptide)pyrophosphoryl-undecaprenol N-acetylglucosamine transferase (UAGPT2), EC 2.4.1.227
   Undecaprenyl-diphospho-N-acetylmuramoyl-L-alanyl-gamma-D-glutamyl-L-lysyl-D-alanyl-D-alanine + UDP-N-acetyl-alpha-D-glucosamine(2-) → H+ + Undecaprenyl-diphospho-N-acetylmuramoyl-(N-acetylglucosamine)-L-alanyl-gamma-D-glutamyl-L-lysyl-D-alanyl-D-alanine + UDP  (cytoplasm)
   Genes: BA1DRAFT_RS07135
   MetaNetX MNXR55984

43. glutamine synthetase (uaaGgla) (GLNSP2), EC 6.3.1.2
   ATP + Ammonium + Undecaprenyl-diphospho-N-acetylmuramoyl-(N-acetylglucosamine)-L-alanyl-gamma-D-glutamyl-L-lysyl-D-alanyl-D-alanine → ADP + H+ + phosphate + Undecaprenyl-diphospho-N-acetylmuramoyl-(N-acetylglucosamine)-L-alanyl-D-isoglutaminyl-L-lysyl-D-alanyl-D-alanine  (cytoplasm)
   Genes: BA1DRAFT_RS10035
   MetaNetX MNXR83020

44. Undecaprenyl diphosphate synthase (UDCPDPS), EC 2.5.1.31
   Farnesyl diphosphate + 8 Isopentenyl diphosphate → 8 Diphosphate + Undecaprenyl diphosphate  (cytoplasm)
   Genes: BA1DRAFT_RS16345
   MetaNetX MNXR55990